Organism: Thermosipho africanus TCF52B, genome GCF_000021285.1 (Thermotogota); 4 of 7 orthologous groups of one pathway present.

- NqrB, Na+-transporting NADH:ubiquinone oxidoreductase, subunit NqrB (COG1805; EC 7.2.1.1): THA_RS04150 (WP_004100410.1, 269 aa)
- NqrC, Na+-transporting NADH:ubiquinone oxidoreductase, subunit NqrC (COG2869; EC 7.2.1.1): THA_RS03550 (WP_004104580.1, 200 aa)
- NqrD, Na+-transporting NADH:ubiquinone oxidoreductase, subunit NqrD (COG1347; EC 7.2.1.1): THA_RS03545 (WP_012579734.1, 199 aa)
- NqrF, Na+-transporting NADH:ubiquinone oxidoreductase, subunit NqrF (COG2871; EC 7.2.1.1): THA_RS03535 (WP_012579733.1, 367 aa)
Not found in this genome: NqrA (COG1726), NqrE (COG2209), NqrM (COG2991)

Pathway or system: Na+-translocating NADH dehydrogenase.
